Siroheme biosynthesis in Polyangium spumosum

Class: Porphyrin-containing compound metabolism. Proteins placed by automatic annotation (unreviewed entries).

Sub-pathway: sirohydrochlorin from precorrin-2
Step 1 of 1: precorrin-2 dehydrogenase (EC 1.3.1.76). Genes: GF068_37615 (A0A6N7Q5P9)
  precorrin-2 + NAD(+) = sirohydrochlorin + NADH + 2 H(+) [RHEA:15613]

Not placed at a step:
Other members. Genes: cobA (GF068_13270, A0A6N7PLD8)
